One subsystem of Gut microbiome atlas model msp_0549, a genome-scale metabolic model of unclassified Prevotella (metagenomic species pangenome msp_0549): 20 reactions.
The model file names no subsystems; reactions are grouped by the subsystem or pathway that their identifiers have in BiGG, VMH, KEGG or MetaCyc, so a group may be only a fragment of its pathway.

1. L-Serine hydro-lyase (adding indoleglycerol-phosphate), EC 4.2.1.20
   L-Serine + indol => H2O + L-Tryptophan  (cytosol)

2. L-Arogenate hydro-lyase (decarboxylating), EC 4.2.1.51, 4.2.1.91
   H+ + Pretyrosine => H2O + CO2 + L-Phenylalanine  (cytosol)

3. L-Aspartate:2-oxoglutarate aminotransferase, EC 2.6.1.57, 2.6.1.78
   Oxaloacetate + Pretyrosine <=> L-Aspartate + Prephenate  (cytosol)

4. Prephenate hydro-lyase (decarboxylating), EC 4.2.1.51, 4.2.1.91
   H+ + Prephenate => H2O + CO2 + Phenylpyruvate  (cytosol)

5. Prephenate:NAD+ oxidoreductase(decarboxylating), EC 1.3.1.12, 1.3.1.43, 1.3.1.52
   NAD + Prephenate => NADH + CO2 + p-hydroxyphenylpyruvate  (cytosol)

6. Phosphoenolpyruvate:D-erythrose-4-phosphate, EC 2.5.1.54, 4.1.2.15
   H2O + Phosphoenolpyruvate + D-Erythrose4-phosphate => Phosphate + H+ + DAHP  (cytosol)

7. 2-Dehydro-3-deoxy-D-arabino-heptonate 7-phosphate phosphate-lyase, EC 4.2.3.4, 4.6.1.3
   DAHP => Phosphate + H+ + 5-Dehydroquinate  (cytosol)

8. 3-Dehydroquinate hydro-lyase, EC 4.2.1.10
   5-Dehydroquinate => H2O + 3-Dehydroshikimate  (cytosol)

9. 3-Dehydroshikimate hydro-lyase, EC 4.2.1.-
   3-Dehydroshikimate => H2O + Protocatechuate  (cytosol)

10. Shikimate:NADP+ 5-oxidoreductase, EC 1.1.1.25, 1.1.1.282
   NADP + Shikimate <=> NADPH + H+ + 3-Dehydroshikimate  (cytosol)

11. (1S,2R)-1-C-(indol-3-yl)glycerol 3-phosphate, EC 4.1.2.8, 4.2.1.20
   Glyceraldehyde3-phosphate + indol => Indoleglycerol phosphate  (cytosol)

12. ATP:shikimate 3-phosphotransferase, EC 2.7.1.71
   ATP + Shikimate => ADP + 3-phosphoshikimate  (cytosol)

13. Phosphoenolpyruvate:3-phosphoshikimate, EC 2.5.1.19
   Phosphoenolpyruvate + 3-phosphoshikimate <=> Phosphate + H+ + 5-O--1-Carboxyvinyl-3-phosphoshikimate  (cytosol)

14. 5-O-(1-Carboxyvinyl)-3-phosphoshikimate phosphate-lyase, EC 4.2.3.5
   5-O--1-Carboxyvinyl-3-phosphoshikimate => Phosphate + H+ + Chorismate  (cytosol)

15. Chorismate pyruvate-lyase (amino-accepting), EC 4.1.3.27
   NH3 + Chorismate => H2O + Pyruvate + H+ + Anthranilate  (cytosol)

16. N-(5-Phospho-D-ribosyl)anthranilate:pyrophosphate, EC 2.4.2.18
   Anthranilate + PRPP => PPi + N-5-phosphoribosyl-anthranilate  (cytosol)

17. N-(5-Phospho-beta-D-ribosyl)anthranilate ketol-isomerase, EC 5.3.1.24
   N-5-phosphoribosyl-anthranilate <=> 1-(2-carboxyphenylamino)-1-deoxyribulose 5-phosphate  (cytosol)

18. 1-(2-Carboxyphenylamino)-1-deoxy-D-ribulose-5-phosphate, EC 4.1.1.48
   H+ + 1-(2-carboxyphenylamino)-1-deoxyribulose 5-phosphate => H2O + CO2 + Indoleglycerol phosphate  (cytosol)

19. Chorismate pyruvate-lyase (amino-accepting), EC 4.1.3.27
   L-Glutamine + Chorismate => Pyruvate + L-Glutamate + H+ + Anthranilate  (cytosol)

20. Chorismate pyruvatemutase, EC 5.4.99.5
   Chorismate => Prephenate  (cytosol)

Subsystem: Phenylalanine, tyrosine and tryptophan biosynthesis